A KEGG organism pathway
Organism: Marisediminicola antarctica (Prokaryotes > Bacteria > Actinomycetota > Marisediminicola)
Genes are placed on KEGG's reference pathway by orthology. The organism may not use every step.

Reactions
Acetyl-CoA => Malonyl-CoA. ATP + Acetyl-CoA + HCO3- <=> ADP + Orthophosphate + Malonyl-CoA (R00742, EC 6.4.1.2). Catalysed by acetyl-CoA/propionyl-CoA/long-chain acyl-CoA carboxylase, biotin carboxylase, biotin carboxyl carrier protein: BHD05_00055.
Malonyl-CoA + Acyl-carrier protein => Malonyl-[acyl-carrier protein]. Malonyl-CoA + Acyl-carrier protein <=> CoA + Malonyl-[acyl-carrier protein] (R01626, EC 2.3.1.39). Catalysed by [acyl-carrier-protein] S-malonyltransferase: BHD05_09800.
Very-long-chain acyl-CoA => Very-long-chain alpha-carboxyacyl-CoA. ATP + Very-long-chain acyl-CoA + HCO3- <=> ADP + Orthophosphate + Very-long-chain alpha-carboxyacyl-CoA (R13256, EC 6.4.1.-). Catalysed by acetyl-CoA/propionyl-CoA/long-chain acyl-CoA carboxylase, biotin carboxylase, biotin carboxyl carrier protein: BHD05_00055; propionyl-CoA/long-chain acyl-CoA carboxylase carboxyl transferase subunit: BHD05_00020.
Apo-[acyl-carrier protein] => Acyl-carrier protein. CoA + Apo-[acyl-carrier protein] <=> Adenosine 3',5'-bisphosphate + Acyl-carrier protein (R01625, EC 2.7.8.7). Catalysed by holo-[acyl-carrier protein] synthase: BHD05_04850.

Other genes on the map
BHD05_09790: acyl carrier protein [K02078]

This pathway is Mycolic acid biosynthesis - Marisediminicola antarctica.
KEGG pathway mant00074
Class: Metabolism > Lipid metabolism

Mycolic acids are alpha-alkyl, beta-hydroxy long-chain fatty acids, which are essential components of the cell walls of mycobacteria and related bacteria such as Nocardia and Rhodococcus. The structures of mycolic acids are composed of a meromycolic chain and an alpha-branch. Functional groups and carbon chain lengths vary depending on the genus, species and strain levels of bacteria. Corynebacteria also synthesize mycolic acids, called corynomycolic acids, which are shorter and less modified than mycobacterial mycolic acids. In mycobacteria, the biosynthetic pathway starts with de novo synthesis and elongation of fatty acids by FAS I and FAS II, respectively. FAS II products undergo further elongation, desaturation and modification to produce meromycolic acids, while carboxylation of very-long-chain acyl-CoA further elongated by FAS I yields carboxyacyl-CoA (alpha-branch). Mycolic beta-ketoester formed by condensation of the activated meromycolic chain and the carboxylated acyl chain, upon reduction, leads to the mature mycolate, TMM (trehalose monomycolate). Mycolyltransferase (Ag85) then catalyzes the transfer of a mycolate from TMM to the cell wall arabinogalactan and to other TMMs to form mAGP and TDM (trehalose dimycolate), respectively.
